Organism: Lacticaseibacillus sharpeae JCM 1186 = DSM 20505. Proteins placed by automatic annotation (unreviewed entries).

Sub-pathway: L-isoleucine from 2-oxobutanoate
Step 4 of 4: branched-chain-amino-acid transaminase (EC 2.6.1.42). Genes: FC18_GL001216 (A0A0R1ZKU1)
  L-valine + 2-oxoglutarate = 3-methyl-2-oxobutanoate + L-glutamate [RHEA:24813]
  L-isoleucine + 2-oxoglutarate = (S)-3-methyl-2-oxopentanoate + L-glutamate [RHEA:24801]
  L-leucine + 2-oxoglutarate = 4-methyl-2-oxopentanoate + L-glutamate [RHEA:18321]

Pathway: L-isoleucine biosynthesis (amino-acid biosynthesis) in Lacticaseibacillus sharpeae JCM 1186 = DSM 20505.
